Polypeptide chain elongation in Bacteroides stercorirosoris

Class: Protein biosynthesis. Proteins placed by automatic annotation (unreviewed entries).

Other members. Genes: efp (SAMN05444350_10932, A0A1M6EC55)
